Organism: Halopseudomonas oceani. Proteins placed by automatic annotation (unreviewed entries).

Sub-pathway: prephenate from chorismate
Step 1 of 1: chorismate mutase (EC 5.4.99.5); prephenate dehydratase (EC 4.2.1.51). Genes: C1949_09205 (A0A2P4EVB1)
  chorismate = prephenate [RHEA:13897]
  prephenate + H(+) = 3-phenylpyruvate + CO2 + H2O [RHEA:21648]

Pathway: prephenate biosynthesis (metabolic intermediate biosynthesis) in Halopseudomonas oceani.
